Organism: Gymnopus androsaceus JB14. Proteins placed by automatic annotation (unreviewed entries).

Member: sulfate adenylyltransferase (EC 2.7.7.4). Genes: MET3 (BT96DRAFT_803979, A0A6A4IKW1)
  sulfate + ATP + H(+) = adenosine 5'-phosphosulfate + diphosphate [RHEA:18133]

Pathway: sulfate assimilation (sulfur metabolism) in Gymnopus androsaceus JB14.
